# Photosynthesis > photophosphorylation > photosystem II > photosynthetic acclimation > non-photochemical quenching (NPQ) > qE/qZ-type quenching > xanthophyll cycle > zeaxanthin epoxidase (ZEP)

Organism: Trifolium pratense
Source: MapMan bin assignment (PLAZA 5.0)

Genes assigned to this bin (2):
- TPR.G19064
- TPR.G30697

Identifier: 1.1.1.5.3.1.2.2
Parent bin: Photosynthesis > photophosphorylation > photosystem II > photosynthetic acclimation > non-photochemical quenching (NPQ) > qE/qZ-type quenching > xanthophyll cycle
